D-alanine biosynthesis in Rufibacter latericius

Class: Amino-acid biosynthesis. Proteins placed by automatic annotation (unreviewed entries).

Sub-pathway: D-alanine from L-alanine
Step 1 of 1: alanine racemase (EC 5.1.1.1). Genes: EFB08_08040 (A0A3M9MSU8)
  L-alanine = D-alanine [RHEA:20249]
